1,4-dihydroxy-2-naphthoate biosynthesis in Actinocorallia herbida

Class: Quinol/quinone metabolism. Proteins placed by automatic annotation (unreviewed entries).

Sub-pathway: 1,4-dihydroxy-2-naphthoate from chorismate
Step 2 of 7: 2-succinyl-5-enolpyruvyl-6-hydroxy-3-cyclohexene-1-carboxylic-acid synthase (EC 2.2.1.9). Genes: menD (EDD29_2175, A0A3N1CVB0)
  isochorismate + 2-oxoglutarate + H(+) = 5-enolpyruvoyl-6-hydroxy-2-succinyl-cyclohex-3-ene-1-carboxylate + CO2 [RHEA:25593]
Step 4 of 7: o-succinylbenzoate synthase (EC 4.2.1.113). Genes: menC (EDD29_2174, A0A3N1CTK5)
  (1R,6R)-6-hydroxy-2-succinyl-cyclohexa-2,4-diene-1-carboxylate = 2-succinylbenzoate + H2O [RHEA:10196]
Step 6 of 7: 1,4-dihydroxy-2-naphthoyl-CoA synthase (EC 4.1.3.36). Genes: menB (EDD29_2173, A0A3N1CTL1)
  2-succinylbenzoyl-CoA + H(+) = 1,4-dihydroxy-2-naphthoyl-CoA + H2O [RHEA:26562]

Not placed at a step:
Other members. Genes: EDD29_0482 (A0A3N1CPA6), EDD29_7433 (A0A3N1D852)
